bile acid biosynthesis, neutral pathway in Hypericibacter adhaerens
Subsystem of Hypericibacter-adhaerens (paromita98/RECONSTRUCTION-OF-GENOME-SCALE-METABOLIC-MODEL), a genome-scale metabolic model of Hypericibacter adhaerens. It holds 57 reactions and 3 genes.

1. Cholesterol,NADPH:oxygen oxidoreductase (7alpha-hydroxylating), EC 1.14.14.23, 1.14.13.17
   H+ + O2 + NADPH + Cholesterol => H2O + NADP + 7alpha-Hydroxycholesterol  (cytosol)
   KEGG R01463; MetaNetX MNXR107010

2. 7alpha-Hydroxycholesterol:NAD+ 3-oxidoreductase, EC 1.1.1.181
   NAD + 7alpha-Hydroxycholesterol <=> H+ + NADH + 7alpha-Hydroxycholest-4-en-3-one  (cytosol)
   KEGG R04263; MetaNetX MNXR108767

3. Cholest-5-ene-3beta,7alpha-diol:NAD+ 3-oxidoreductase, EC 1.1.1.181
   NADP + 7alpha-Hydroxycholesterol <=> H+ + NADPH + 7alpha-Hydroxycholest-4-en-3-one  (cytosol)
   KEGG R04264; MetaNetX MNXR108768

4. 7alpha-Hydroxy-5beta-cholestan-3-one:NADP+ delta4-oxidoreductase, EC 1.3.1.3, 1.3.1.23
   H+ + NADPH + 7alpha-Hydroxycholest-4-en-3-one => NADP + 7alpha-Hydroxy-5beta-cholestan-3-one  (cytosol)
   Genes: NZ_CP042582_1_5121670_5122740
   KEGG R04817; MetaNetX MNXR109138

5. 3alpha,7alpha-Dihydroxy-5beta-cholestane:NAD+ oxidoreductase (B-specific), EC 1.1.1.213
   NAD + 5beta-Cholestane-3alpha,7alpha-diol <=> H+ + NADH + 7alpha-Hydroxy-5beta-cholestan-3-one  (cytosol)
   KEGG R04818; MetaNetX MNXR109139

6. 3alpha,7alpha-Dihydroxy-5beta-cholestane:NADP+ oxidoreductase (B-specific), EC 1.1.1.213
   NADP + 5beta-Cholestane-3alpha,7alpha-diol <=> H+ + NADPH + 7alpha-Hydroxy-5beta-cholestan-3-one  (cytosol)
   KEGG R04819; MetaNetX MNXR109140

7. 3-Oxo-5beta-steroid:NADP+ delta4-oxidoreductase, EC 1.3.1.3, 1.3.1.23
   H+ + NADPH + Progesterone => NADP + 5beta-Pregnane-3,20-dione  (cytosol)
   Genes: NZ_CP042582_1_5121670_5122740
   KEGG R02219; MetaNetX MNXR107384

8. Androsterone:NAD+ oxidoreductase, EC 1.1.1.213
   NAD + Androsterone <=> H+ + NADH + Androstanedione  (cytosol)
   KEGG R02476; MetaNetX MNXR107533

9. Androsterone:NADP+ oxidoreductase, EC 1.1.1.213
   NADP + Androsterone <=> H+ + NADPH + Androstanedione  (cytosol)
   KEGG R02477; MetaNetX MNXR107534

10. 5beta-Cholestan-3-one:NADP+ 4,5-oxidoreductase, EC 1.3.1.3, 1.3.1.23
   H+ + NADPH + Cholestenone => NADP + Coprostan-3-one  (cytosol)
   Genes: NZ_CP042582_1_5121670_5122740
   KEGG R02609; MetaNetX MNXR107613

11. Cholate:CoA ligase (AMP-forming), EC 6.2.1.7, 6.2.1.29
   ATP + CoA + Cholate => PPi + AMP + Choloyl-CoA  (cytosol)
   KEGG R02794; MetaNetX MNXR107728

12. Choloyl-CoA:glycine N-choloyltransferase, EC 2.3.1.65
   Glycine + Choloyl-CoA => 2 H+ + CoA + Glycocholate  (cytosol)
   KEGG R03718; MetaNetX MNXR108368

13. 3alpha,7alpha,12alpha-trihydroxy-5beta-cholanoyl-CoA:propanoyl-CoA C-acyltransferase, EC 2.3.1.176, 2.3.1.154
   Propionyl-CoA + Choloyl-CoA <=> CoA + 3alpha,7alpha,12alpha-Trihydroxy-5beta-24-oxocholestanoyl-CoA  (cytosol)
   Genes: NZ_CP042582_1_292790_294022
   KEGG R03719; MetaNetX MNXR108369

14. Choloyl-CoA:glycine N-choloyltransferase, EC 2.3.1.65
   Taurine + Choloyl-CoA => 2 H+ + CoA + Taurocholate  (cytosol)
   KEGG R03720; MetaNetX MNXR108370

15. 11beta,17alpha,21-Trihydroxy-5beta-pregnane-3,20-dione:NADP+ delta4-oxidoreductase, EC 1.3.1.3, 1.3.1.23
   H+ + NADPH + Cortisol => NADP + 5beta-Pregnane-11beta,17alpha,21-triol-3,20-dione  (cytosol)
   Genes: NZ_CP042582_1_5121670_5122740
   KEGG R02841; MetaNetX MNXR107769

16. 17alpha,21-dihydroxy-5beta-pregnane-3,11,20-trione:NADP+ delta4-oxidoreductase, EC 1.3.1.3, 1.3.1.23
   H+ + NADPH + Cortisone => NADP + 4,5beta-Dihydrocortisone  (cytosol)
   Genes: NZ_CP042582_1_5121670_5122740
   KEGG R02893; MetaNetX MNXR107806

17. 11beta,21-Dihydroxy-3,20-oxo-5beta-pregnan-18-al:NADP+ delta4-oxidoreductase, EC 1.3.1.3, 1.3.1.23
   NADP + 11beta,21-Dihydroxy-3,20-oxo-5beta-pregnan-18-al => H+ + NADPH + Aldosterone  (cytosol)
   Genes: NZ_CP042582_1_5121670_5122740
   KEGG R03713; MetaNetX MNXR108365

18. Chenodeoxycholate:CoA ligase (AMP-forming), EC 6.2.1.7, 6.2.1.29
   ATP + CoA + Chenodiol => PPi + AMP + Chenodeoxycholoyl-CoA  (cytosol)
   KEGG R08743; MetaNetX MNXR105363

19. Propanoyl-CoA:acetyl-CoA C-acyltransferase, EC 2.3.1.176, 2.3.1.154
   Propionyl-CoA + Chenodeoxycholoyl-CoA <=> CoA + 3alpha,7alpha-Dihydroxy-5beta-24-oxocholestanoyl-CoA  (cytosol)
   Genes: NZ_CP042582_1_292790_294022
   KEGG R04811; MetaNetX MNXR109135

20. 3alpha,7alpha-dihydroxy-5beta-cholanoyl-CoA:glycineN-choloyltransferase, EC 2.3.1.65
   Glycine + Chenodeoxycholoyl-CoA => 2 H+ + CoA + Glycochenodeoxycholate  (cytosol)
   KEGG R08744; MetaNetX MNXR96205

21. 3alpha,7alpha-dihydroxy-5beta-cholanoyl-CoA:taurineN-choloyltransferase, EC 2.3.1.65
   Taurine + Chenodeoxycholoyl-CoA => 2 H+ + CoA + Taurochenodeoxycholate  (cytosol)
   KEGG R08745; MetaNetX MNXR96207

22. 5beta-cholestane-3alpha,7alpha-diol,NADPH:oxygen oxidoreductase (26-hydroxylating), EC 1.14.15.15, 1.14.13.15
   H+ + O2 + NADPH + 5beta-Cholestane-3alpha,7alpha-diol => H2O + NADP + 5beta-Cholestane-3alpha,7alpha,26-triol  (cytosol)

23. 3alpha,7alpha,24-trihydroxy-5beta-cholestanoyl-CoA hydro-lyase [3alpha,7alpha-dihydroxy-5beta-cholest-24-enoyl-CoA-forming], EC 4.2.1.107
   H2O + 3alpha,7alpha-Dihydroxy-5beta-cholest-24-enoyl-CoA <=> 3alpha,7alpha,24-Trihydroxy-5beta-cholestanoyl-CoA  (cytosol)
   Genes: NZ_CP042582_1_701196_702101
   KEGG R04809; MetaNetX MNXR109133

24. (24R,25R)-3alpha,7alpha,12alpha,24-tetrahydroxy-5beta-cholestanoyl-CoA hydro-lyase, EC 4.2.1.107
   3alpha,7alpha,12alpha,24-Tetrahydroxy-5beta-cholestanoyl-CoA <=> H2O + 3alpha,7alpha,12alpha-Trihydroxy-5beta-cholest-24-enoyl-CoA  (cytosol)
   Genes: NZ_CP042582_1_701196_702101
   KEGG R04813; MetaNetX MNXR109137

25. (24R,25R)-3alpha,7alpha,12alpha,24-tetrahydroxy-5beta-cholestanoyl-CoA hydro-lyase, EC 4.2.1.107
   (24R,25R)-3alpha,7alpha,12alpha,24-Tetrahydroxy-5beta-cholestan-26- oyl-CoA <=> H2O + 3alpha,7alpha,12alpha-Trihydroxy-5beta-cholest-24-enoyl-CoA  (cytosol)
   Genes: NZ_CP042582_1_701196_702101

26. 7alpha,12alpha-Dihydroxy-5beta-cholestan-3-one:NADP+ delta4-oxidoreductase, EC 1.3.1.3, 1.3.1.23
   H+ + NADPH + 7alpha,12alpha-Dihydroxycholest-4-en-3-one => NADP + 7alpha,12alpha-Dihydroxy-5beta-cholestan-3-one  (cytosol)
   Genes: NZ_CP042582_1_5121670_5122740
   KEGG R04823; MetaNetX MNXR109141

27. 3alpha,7alpha,12alpha-Trihydroxy-5beta-cholestane:NAD+ oxidoreductase (B-specific), EC 1.1.1.213
   NAD + 3alpha,7alpha,12alpha-Trihydroxycoprostane <=> H+ + NADH + 7alpha,12alpha-Dihydroxy-5beta-cholestan-3-one  (cytosol)
   KEGG R04824; MetaNetX MNXR109142

28. 3alpha,7alpha,12alpha-Trihydroxy-5beta-cholestane:NADP+ oxidoreductase (B-specific), EC 1.1.1.213
   NADP + 3alpha,7alpha,12alpha-Trihydroxycoprostane <=> H+ + NADPH + 7alpha,12alpha-Dihydroxy-5beta-cholestan-3-one  (cytosol)
   KEGG R04825; MetaNetX MNXR109143

29. Chenodeoxyglycocholoyl-CoA:glycine N-choloyltransferase, EC 2.3.1.65
   Glycine + Chenodeoxyglycocholoyl-CoA => 2 H+ + CoA + Chenodeoxyglycocholate  (cytosol)

30. 4,8,12-Trimethyltridecanoyl-CoA:propanoyl-CoA C2-4,8,12-trimethyltridecanoyltransferase, EC 2.3.1.176, 2.3.1.154
   Propionyl-CoA + 4,8,12-Trimethyltridecanoyl-CoA <=> CoA + 3-Oxopristanoyl-CoA  (cytosol)
   Genes: NZ_CP042582_1_292790_294022
   KEGG R05330; MetaNetX MNXR109488

31. 5beta-cholestane-3alpha,7alpha-diol,NADPH:oxygen oxidoreductase(12alpha-hydroxylating), EC 1.14.14.139, 1.14.13.96
   H+ + O2 + NADPH + 5beta-Cholestane-3alpha,7alpha-diol => H2O + NADP + 3alpha,7alpha,12alpha-Trihydroxycoprostane  (cytosol)
   KEGG R07204; MetaNetX MNXR110892

32. 5beta-Cholestane-3alpha,7alpha,12alpha-triol,NADPH:oxygen oxidoreductase (26-hydroxylating), EC 1.14.15.15, 1.14.13.15
   H+ + O2 + NADPH + 3alpha,7alpha,12alpha-Trihydroxycoprostane => H2O + NADP + 5beta-Cholestane-3alpha,7alpha,12alpha,26-tetrol  (cytosol)

33. (2S)-2-Methylacyl-CoA 2-epimerase, EC 5.1.99.4
   (2S)-2-Methylacyl-CoA <=> (2R)-2-Methylacyl-CoA  (cytosol)
   KEGG R04729; MetaNetX MNXR109085

34. 3alpha,7alpha-dihydroxy-5beta-cholestanate,NADPH:oxygenoxidoreductase (26-hydroxylating), EC 1.14.15.15, 1.14.13.15
   O2 + NADPH + 3alpha,7alpha-Dihydroxy-5beta-cholestan-26-al => H2O + NADP + 3alpha,7alpha-Dihydroxy-5beta-cholestanate  (cytosol)

35. 3alpha,7alpha-Dihydroxy-5beta-cholestanate:CoA ligase (AMP-forming), EC 6.2.1.7, 6.2.1.29
   ATP + CoA + 3alpha,7alpha-Dihydroxy-5beta-cholestanate => PPi + AMP + 3alpha,7alpha-Dihydroxy-5beta-cholestanoyl-CoA  (cytosol)
   KEGG R04507; MetaNetX MNXR108935

36. 3alpha,7alpha-dihydroxy-5beta-cholestanate:CoA ligase (AMP-forming), EC 6.2.1.7, 6.2.1.29
   3 H+ + ATP + CoA + 3alpha,7alpha-Dihydroxy-5beta-cholestanate => PPi + AMP + (25R)-3alpha,7alpha-Dihydroxy-5beta-cholestanoyl-CoA  (cytosol)
   KEGG R08738; MetaNetX MNXR112242

37. 3alpha,7alpha-dihydroxy-5beta-cholestanoyl-CoA 25-epimerase, EC 5.1.99.4
   (25R)-3alpha,7alpha-Dihydroxy-5beta-cholestanoyl-CoA <=> (25S)-3alpha,7alpha-Dihydroxy-5beta-cholestanoyl-CoA  (cytosol)
   KEGG R08739; MetaNetX MNXR112243

38. cholest-5-ene-3beta,7alpha,25-triol:NAD+ 3-oxidoreductase, EC 1.1.1.181
   NAD + 7alpha,25-Dihydroxycholesterol <=> H+ + NADH + 7alpha,25-Dihydroxy-4-cholesten-3-one  (cytosol)
   KEGG R08723; MetaNetX MNXR112233

39. 3beta,7alpha-dihydroxy-5-cholestenoate:NAD+ 3-oxidoreductase, EC 1.1.1.181
   NAD + 3beta,7alpha-Dihydroxy-5-cholestenoate <=> H+ + NADH + 7alpha-Hydroxy-3-oxo-4-cholestenoate  (cytosol)
   KEGG R08728; MetaNetX MNXR112238

40. cholesterol 26-hydroxylase, EC 1.14.15.15, 1.14.13.15
   H+ + O2 + NADPH + Cholesterol => H2O + NADP + 26-Hydroxycholesterol  (cytosol)
   MetaNetX MNXR121070

41. cholest-5-ene-3beta,27-diol,NADPH:oxygen oxidoreductase (7alpha-hydroxylating), EC 1.14.14.23, 1.14.13.17
   H+ + O2 + NADPH + 26-Hydroxycholesterol => H2O + NADP + 7alpha,27-Dihydroxycholesterol  (cytosol)

42. 7alpha,27-dihydroxycholesterol:NAD+ 3-oxidoreductase, EC 1.1.1.181
   NAD + 7alpha,27-Dihydroxycholesterol <=> H+ + NADH + 7alpha,26-Dihydroxy-4-cholesten-3-one  (cytosol)
   KEGG R08724; MetaNetX MNXR112234

43. 7alpha,26-dihydroxy-4-cholesten-3-one,NADPH:oxygen oxidoreductase(26-hydroxylating), EC 1.14.15.15, 1.14.13.15
   2 H+ + 2 O2 + 2 NADPH + 7alpha,26-Dihydroxy-4-cholesten-3-one => 3 H2O + 2 NADP + 7alpha-Hydroxy-3-oxo-4-cholestenoate  (cytosol)
   KEGG R08725; MetaNetX MNXR112235

44. cholest-5-ene-3beta,26-diol,NADPH:oxygen oxidoreductase(26-hydroxylating), EC 1.14.15.15, 1.14.13.15
   2 H+ + 2 O2 + 2 NADPH + 26-Hydroxycholesterol => 3 H2O + 2 NADP + 3beta-Hydroxy-5-cholestenoate  (cytosol)
   KEGG R08726; MetaNetX MNXR112236

45. 5beta-androstane-3,17-dione:NADP+ 4,5-oxidoreductase, EC 1.3.1.3, 1.3.1.23
   H+ + NADPH + Androstenedione => NADP + 5beta-Androstane-3,17-dione  (cytosol)
   Genes: NZ_CP042582_1_5121670_5122740
   KEGG R01835; MetaNetX MNXR107196

46. 3alpha-hydroxy-5alpha-pregnan-20-one:NADP+ 3-oxidoreductase(A-specific), EC 1.1.1.213
   H+ + NADPH + 5alpha-Pregnane-3,20-dione <=> NADP + 3-alpha-OH DHP  (cytosol)
   KEGG R07138, R08957; MetaNetX MNXR110839

47. 3alpha,7alpha,12alpha-trihydroxy-5beta-cholestanoate,NADPH:oxygenoxidoreductase (26-hydroxylating), EC 1.14.15.15, 1.14.13.15
   O2 + NADPH + 3alpha,7alpha,12alpha-Trihydroxy-5beta-cholestan-26-al => H2O + NADP + 3alpha,7alpha,12alpha-Trihydroxy-5beta-cholestanate  (cytosol)

48. 3alpha,7alpha,12alpha-Trihydroxy-5beta-cholestanate:CoA ligase (AMP-forming), EC 6.2.1.7, 6.2.1.29
   ATP + CoA + 3alpha,7alpha,12alpha-Trihydroxy-5beta-cholestanate => PPi + AMP + 3alpha,7alpha,12alpha-Trihydroxy-5beta-cholestanoyl-CoA  (cytosol)
   KEGG R04580; MetaNetX MNXR108978

49. 3alpha,7alpha,12alpha-trihydroxy-5beta-cholestanoate:CoA ligase(AMP-forming), EC 6.2.1.7, 6.2.1.29
   ATP + CoA + 3alpha,7alpha,12alpha-Trihydroxy-5beta-cholestanate => PPi + AMP + (25R)-3alpha,7alpha,12alpha-Trihydroxy-5beta-cholestan-26-oyl-CoA  (cytosol)
   KEGG R08733; MetaNetX MNXR112239

50. 3alpha,7alpha,12alpha-trihydroxy-5beta-cholestan-26-oyl-CoA25-epimerase, EC 5.1.99.4
   3 H+ + (25R)-3alpha,7alpha,12alpha-Trihydroxy-5beta-cholestan-26-oyl-CoA <=> (25S)-3alpha,7alpha,12alpha-Trihydroxy-5beta-cholestan-26-oyl-CoA  (cytosol)
   KEGG R08734; MetaNetX MNXR112240

51. 3alpha,7alpha,12alpha-Trihydroxy-5beta-cholestanate:CoA ligase (AMP-forming), EC 6.2.1.7, 6.2.1.29
   3 H+ + ATP + CoA + 3alpha,7alpha,12alpha-Trihydroxy-5beta-cholestanate => PPi + AMP + (25S)-3alpha,7alpha,12alpha-Trihydroxy-5beta-cholestan-26-oyl-CoA  (cytosol)

52. 3alpha,21-dihydroxy-5alpha-pregnan-20-one:NADP+ 3-oxidoreductase(A-specific), EC 1.1.1.213
   H+ + NADPH + Allopregnane-21-ol-3,20-dione <=> NADP + 5-alpha-THDOC  (cytosol)
   KEGG R08955; MetaNetX MNXR112445

53. 5beta-dihydrotestosterone:NADP+ 4,5-oxidoreductase, EC 1.3.1.3, 1.3.1.23
   H+ + NADPH + Testosterone => NADP + 5beta-Dihydrotestosterone  (cytosol)
   Genes: NZ_CP042582_1_5121670_5122740
   KEGG R02498; MetaNetX MNXR107544

54. (24S)-cholest-5-ene-3beta,7alpha,24-triol:NAD+ 3-oxidoreductase, EC 1.1.1.181
   NAD + (24S)-Cholest-5-ene-3beta,7alpha,24-triol <=> H+ + NADH + 7alpha,24-Dihydroxy-4-cholesten-3-one  (cytosol)
   KEGG R08721; MetaNetX MNXR112232

55. 3beta-hydroxyandrost-5-en-17-one,NADPH:oxygen oxidoreductase(7alpha-hydroxylating), EC 1.14.14.23, 1.14.13.17
   H+ + O2 + NADPH + DHA => H2O + NADP + 7alpha-OH-DHEA  (cytosol)
   KEGG R08961; MetaNetX MNXR112450

56. 5alpha-pregnane-3alpha,20alpha-diol:NADP+ oxidoreductase(A-specific), EC 1.1.1.213
   H+ + NADPH + Allopregnan-20alpha-ol-3-one <=> NADP + Allopregnane-3alpha,20alpha-diol  (cytosol)
   KEGG R08960; MetaNetX MNXR112449

57. 11beta,21-dihydroxy-5beta-pregnane-3,20-dione:NADP+4,5-oxidoreductase, EC 1.3.1.3, 1.3.1.23
   H+ + NADPH + Corticosterone => NADP + 5beta-Pregnane-11beta,21-diol-3,20-dione  (cytosol)
   Genes: NZ_CP042582_1_5121670_5122740
   KEGG R03850; MetaNetX MNXR108475